Organism: Miscanthus sinensis
Source: MapMan bin assignment (PLAZA 5.0)

Preprophase microtubule organization (37):
Misin01G041900, Misin01G228700, Misin01G318400, Misin01G469300, Misin02G026900, Misin02G130700, Misin02G220300, Misin02G307600, Misin02G463600, Misin03G033400, Misin03G114200, Misin03G297800, Misin04G006900, Misin04G135400, Misin07G400800, Misin07G540900, Misin08G080900, Misin08G201000, Misin08G327000, Misin11G136000, Misin12G142200, Misin12G227000, Misin12G230300, Misin14G000400, Misin14G004900,
Misin16G033600, Misin16G117000, Misin17G047300, Misin18G014700, Misin18G171100, Misin18G183800, Misin19G020900, Misin19G168600, Misin19G177000, MisinT054100, MisinT115600, MisinT292400

Formation (43):
Misin01G044300, Misin01G106100, Misin01G275600, Misin01G471900, Misin01G504500, Misin02G027900, Misin02G093800, Misin02G267200, Misin02G464100, Misin02G496600, Misin03G056900, Misin03G060000, Misin03G112300, Misin03G150400, Misin04G027000, Misin04G064500, Misin04G166100, Misin05G036500, Misin05G214300, Misin06G027700, Misin07G332500, Misin07G408200, Misin08G132300, Misin08G201900, Misin10G008700,
Misin11G030600, Misin12G037800, Misin14G147800, Misin15G197600, Misin16G003400, Misin16G234100, Misin16G235800, Misin17G018500, Misin17G232700, Misin17G234700, Misin18G014900, Misin18G025400, Misin18G266400, Misin19G021200, Misin19G024100, Misin19G024200, Misin19G263100, MisinT325800

Phragmoplast microtubule organization (20):
Misin05G394700, Misin18G127100, Misin01G188100, Misin04G372800, Misin06G404500, Misin06G224300, Misin12G246000, Misin01G053300, Misin07G535900, Misin08G161200, Misin19G133700, Misin14G140100, Misin15G158800, Misin05G212000, Misin02G457900, Misin08G319700, Misin18G186600, Misin02G067300, Misin11G232200, Misin01G087200

Phragmoplast disassembly (26):
Misin01G192600 Misin01G298600 Misin01G390800 Misin02G184300 Misin02G288400 Misin02G388600 Misin03G159100 Misin05G252400 Misin05G292000 Misin06G225800 Misin06G234200 Misin06G282100 Misin07G168400 Misin11G250000 Misin12G275500 Misin13G029200 Misin13G105200 Misin16G003100 Misin18G022900 Misin18G040900 Misin18G046400 Misin19G010900 Misin19G039600 Misin19G046200 MisinT356300
MisinT375100

Endoplasmic reticulum (ER) reorganisation (56):
Misin01G075300, Misin01G143600, Misin01G201200, Misin01G361100, Misin02G046000, Misin02G118300, Misin02G340600, Misin03G017200, Misin04G040400, Misin05G015000, Misin05G016700, Misin05G082400, Misin05G170600, Misin05G209000, Misin05G269500, Misin05G284000, Misin05G336300, Misin06G004600, Misin06G085200, Misin06G170100, Misin06G227500, Misin06G250800, Misin06G255600, Misin06G275300, Misin06G333900,
Misin07G114100, Misin07G374000, Misin07G414300, Misin08G114700, Misin08G138500, Misin08G209500, Misin10G139100, Misin10G139800, Misin11G211200, Misin11G246400, Misin11G255200, Misin12G040800, Misin12G205300, Misin12G268600, Misin12G271600, Misin14G156700, Misin15G170100, Misin16G099900, Misin16G136200, Misin16G205400, Misin16G223000, Misin16G263700, Misin17G115700, Misin17G136900, Misin17G208700,
Misin18G151700, Misin19G149500, MisinT078900, MisinT221000, MisinT346500, MisinT576200

MapMan bin: Cell cycle organisation > cytokinesis
Identifier: 13.4
Parent bin: Cell cycle organisation
Child terms with annotated genes: Cell cycle organisation > cytokinesis > preprophase microtubule organization (37); Cell cycle organisation > cytokinesis > cell-plate formation (43); Cell cycle organisation > cytokinesis > phragmoplast microtubule organization (20); Cell cycle organisation > cytokinesis > phragmoplast disassembly (26); Cell cycle organisation > cytokinesis > endoplasmic reticulum (ER) reorganisation (56)
